Organism: Digitaria exilis
Source: MapMan bin assignment (PLAZA 5.0)

PP1-class (7):
Dexi6B01G0013610, Dexi1B01G0030650, Dexi4B01G0006110, DexiUA01G0026360, Dexi3B01G0012080, Dexi6A01G0015350, Dexi4A01G0004820

PP2A-class complexes (32):
Dexi2B01G0023440, Dexi3B01G0013420, Dexi5A01G0023620, DexiUA01G0009840, Dexi5B01G0019480, Dexi5A01G0004470, Dexi5B01G0004580, Dexi2B01G0008900, Dexi7A01G0010470, Dexi5A01G0019230, Dexi3B01G0011550, Dexi2A01G0024710, Dexi9A01G0001400, Dexi1A01G0007320, Dexi9A01G0020630, Dexi7B01G0011300, Dexi2B01G0012440, Dexi4B01G0015450, Dexi9B01G0020210, Dexi5B01G0023810, Dexi6B01G0002090, Dexi3B01G0017350, Dexi6A01G0002220, Dexi3A01G0016930, Dexi4A01G0015540,
Dexi6A01G0000050, Dexi2A01G0013290, Dexi3A01G0013150, Dexi3A01G0011470, Dexi9A01G0013330, Dexi9B01G0015180, Dexi1B01G0007130

PP4-class complex (7):
Dexi2B01G0013060, Dexi3A01G0012230, Dexi4B01G0012200, Dexi5B01G0015340, Dexi4A01G0012100, Dexi5A01G0015200, Dexi3B01G0012320

PP6-class (3):
Dexi5B01G0024200, Dexi5A01G0023970, Dexi3A01G0017210

PPKL-class (6):
Dexi3B01G0037540, Dexi3A01G0035670, Dexi3B01G0011210, Dexi9B01G0013280, Dexi3A01G0011080, Dexi9A01G0015230

Shewanella-like (4):
Dexi9A01G0024560, Dexi8A01G0006920, Dexi8B01G0005910, Dexi9B01G0023600

MapMan bin: Protein modification > phosphorylation > protein serine/threonine phosphatase superfamily > PPP Fe-Zn-dependent phosphatase families
Identifier: 18.4.25.1
Parent bin: Protein modification > phosphorylation > protein serine/threonine phosphatase superfamily
Child terms with annotated genes: Protein modification > phosphorylation > protein serine/threonine phosphatase superfamily > PPP Fe-Zn-dependent phosphatase families > PP1-class phosphatase (7); Protein modification > phosphorylation > protein serine/threonine phosphatase superfamily > PPP Fe-Zn-dependent phosphatase families > PP2A-class  phosphatase complexes (32); Protein modification > phosphorylation > protein serine/threonine phosphatase superfamily > PPP Fe-Zn-dependent phosphatase families > PP4-class phosphatase complex (7); Protein modification > phosphorylation > protein serine/threonine phosphatase superfamily > PPP Fe-Zn-dependent phosphatase families > PP6-class phosphatase (3); Protein modification > phosphorylation > protein serine/threonine phosphatase superfamily > PPP Fe-Zn-dependent phosphatase families > PPKL-class phosphatase (BSU/BSL) (6); Protein modification > phosphorylation > protein serine/threonine phosphatase superfamily > PPP Fe-Zn-dependent phosphatase families > Shewanella-like phosphatase (SLP) (4)
